EMBL GEMs Leptospira biflexa serovar Patoc strain Patoc 1 Paris: Lysine metabolism
Organism: Leptospira biflexa serovar Patoc strain Patoc 1 Paris
16 reactions and 5 genes.
The model file names no subsystems; reactions are grouped by the subsystem or pathway that their identifiers have in BiGG, VMH, KEGG or MetaCyc, so a group may be only a fragment of its pathway.

- L-Lysine + O2 => CO2 + H+ + H2O + 5-Aminopentanamide in the cytosol. Lysine oxygenase (EC 1.13.12.2), no gene assigned.
- H2O + 5-Aminopentanamide => 5-Aminopentanoate + Ammonia in the cytosol. APENTAMAH (EC 3.5.1.30), no gene assigned.
- 2-Oxoglutarate + 5-Aminopentanoate <=> L-Glutamate + 5-Oxopentanoate in the cytosol. 5-aminopentanoate:2-oxoglutarate aminotransferase (EC 2.6.1.48), encoded by WP_012389594.1.
- L-Glutamate + 2 Oxoadipate <=> 2-Oxoglutarate + L 2 Aminoadipate in the cytosol. 2 aminoadipate transaminase (EC 2.6.1.39), no gene assigned.
- H2O + Nicotinamide adenine dinucleotide + 5-Oxopentanoate => 2 H+ + Nicotinamide adenine dinucleotide - reduced + Glutarate in the cytosol. Glutarate-semialdehyde:NAD+ oxidoreductase (EC 1.2.1.20), encoded by WP_012389593.1.
- ATP + Coenzyme A + Glutarate => ADP + Phosphate + Glutaryl-CoA in the cytosol. Glutaryl-CoA synthetase (EC 6.2.1.6), encoded by WP_012389029.1.
- Flavin adenine dinucleotide oxidized + H+ + Glutaryl-CoA => Crotonoyl-CoA + CO2 + Flavin adenine dinucleotide reduced in the cytosol. Glutaryl-CoA dehydrogenase (citosol) (EC 1.3.99.7), no gene assigned.
- L-Lysine <=> D-Lysine in the cytosol. Lysine racemase (EC 5.1.1.9), no gene assigned.
- Pyruvate + D-Lysine <=> D-Alanine + 6-Amino-2-oxohexanoate in the cytosol. D Lysinepyruvate aminotransferase, no gene assigned.
- 6-Amino-2-oxohexanoate <=> H2O + Delta1-Piperideine-2-carboxylate in the cytosol. PPD2CSPp spontaneous cyclization reaction, no gene assigned.
- H+ + Nicotinamide adenine dinucleotide phosphate - reduced + Delta1-Piperideine-2-carboxylate => Nicotinamide adenine dinucleotide phosphate + L-Pipecolate in the cytosol. L PipecolateNADP 2 oxidoreductase (EC 1.5.1.21), no gene assigned.
- O2 + L-Pipecolate => H+ + Hydrogen peroxide + 2,3,4,5-Tetrahydropyridine-2-carboxylate in the cytosol. L Pipecolateoxygen 1 6 oxidoreductase (EC 1.5.3.7), no gene assigned.
- H+ + H2O + 2,3,4,5-Tetrahydropyridine-2-carboxylate <=> L 2 Aminoadipate 6 semialdehyde in the cytosol. AAPSAS (EC 1.2.1.31, 1.4.1.18), no gene assigned.
- H2O + Nicotinamide adenine dinucleotide + L 2 Aminoadipate 6 semialdehyde => 2 H+ + Nicotinamide adenine dinucleotide - reduced + L 2 Aminoadipate in the cytosol. L-aminoadipate-semialdehyde dehydrogenase (NADH) (EC 1.2.1.31), no gene assigned.
- H+ + 2 Oxoadipate + Lipoamide => CO2 + S-Glutaryldihydrolipoamide in the cytosol. 2 Oxoadipatelipoamde 2 oxidoreductase decarboxylating and acceptor succinylating (EC 1.2.4.2), encoded by WP_012388063.1.
- Coenzyme A + S-Glutaryldihydrolipoamide => Dihydrolipoamide + Glutaryl-CoA in the cytosol. Glutaryl CoAdihydrolipoamide S succinyltransferase (EC 2.3.1.61), encoded by WP_012388061.1.

Genes: WP_012389594.1, WP_012389029.1, WP_012388061.1, WP_012388063.1, WP_012389593.1